Oxidative phosphorylation in Brachybacterium ginsengisoli

Class: Energy metabolism. Proteins placed by automatic annotation (unreviewed entries).

Member: cytochrome-c oxidase (EC 7.1.1.9). Genes: ctaD (CFK41_09875, A0A291GY30)
  4 Fe(II)-[cytochrome c] + O2 + 8 H(+)(in) = 4 Fe(III)-[cytochrome c] + 2 H2O + 4 H(+)(out) [RHEA:11436]
